Glycolysis in Pseudactinotalea HY158

Genome GCF_009660225.1 (Actinomycetota); 10 of 18 orthologous groups present.

- Pgi, Glucose-6-phosphate isomerase (COG0166; EC 5.3.1.9): GCE65_RS15365 (WP_153878990.1, 560 aa)
  alpha-D-glucose 6-phosphate = beta-D-fructose 6-phosphate
- PfkA, 6-phosphofructokinase, ATP- or PPi-dependent (COG0205; EC 2.7.1.11;EC 2.7.1.90): GCE65_RS06890 (WP_152818216.1, 408 aa)
  beta-D-fructose 6-phosphate + ATP = beta-D-fructose 1,6-bisphosphate + ADP + H(+); beta-D-fructose 6-phosphate + diphosphate = beta-D-fructose 1,6-bisphosphate + phosphate + H(+)
- RbsK, 6-phosphofructokinase, ribokinase family (COG0524; EC 2.7.1.11): GCE65_RS00405 (WP_153876984.1, 315 aa), GCE65_RS03810 (WP_152817516.1, 307 aa), GCE65_RS09140 (WP_153878161.1, 313 aa), GCE65_RS10895 (WP_153878405.1, 365 aa), GCE65_RS11980 (WP_194928696.1, 519 aa), GCE65_RS12950 (WP_153878687.1, 332 aa), GCE65_RS15845 (WP_153879060.1, 291 aa)
  beta-D-fructose 6-phosphate + ATP = beta-D-fructose 1,6-bisphosphate + ADP + H(+)
- Fba, Fructose bisphosphate aldolase, class II (COG0191; EC 4.1.2.13): GCE65_RS07950 (WP_153878001.1, 287 aa), GCE65_RS12855 (WP_153878677.1, 281 aa), GCE65_RS14990 (WP_153878935.1, 339 aa)
  beta-D-fructose 1,6-bisphosphate = D-glyceraldehyde 3-phosphate + dihydroxyacetone phosphate
- TpiA, Triosephosphate isomerase (COG0149; EC 5.3.1.1): GCE65_RS06685 (WP_153877837.1, 265 aa), GCE65_RS11515 (WP_153878495.1, 281 aa)
  D-glyceraldehyde 3-phosphate = dihydroxyacetone phosphate
- GapA, Glyceraldehyde-3-phosphate dehydrogenase (COG0057; EC 1.2.1.12): GCE65_RS06675 (WP_153877835.1, 334 aa)
  D-glyceraldehyde 3-phosphate + phosphate + NAD(+) = (2R)-3-phospho-glyceroyl phosphate + NADH + H(+)
- Pgk, 3-phosphoglycerate kinase (COG0126; EC 2.7.2.3): GCE65_RS06680 (WP_153877836.1, 399 aa)
  (2R)-3-phosphoglycerate + ATP = (2R)-3-phospho-glyceroyl phosphate + ADP
- GpmA, Phosphoglycerate mutase, BPG-dependent (COG0588; EC 5.4.2.11): GCE65_RS02025 (WP_153877193.1, 245 aa)
  (2R)-2-phosphoglycerate = (2R)-3-phosphoglycerate
- Eno, Enolase (COG0148; EC 4.2.1.11): GCE65_RS03485 (WP_152817485.1, 426 aa), GCE65_RS09720 (WP_153878249.1, 423 aa)
  (2R)-2-phosphoglycerate = phosphoenolpyruvate + H2O
- PykF, Pyruvate kinase (COG0469; EC 2.7.1.40): GCE65_RS06440 (WP_152818846.1, 472 aa)
  pyruvate + ATP = phosphoenolpyruvate + ADP + H(+)
Not found in this genome: Glk (COG0837), Hxk (COG5026), OxdD (COG2140), Pfk2 (COG4809), Fba1 (COG3588), FbaB (COG1830), GpmI (COG0696), ApgM (COG3635)
